Organism: Peptacetobacter hiranonis DSM 13275, genome GCF_008151785.1 (Clostridia); 7 of 14 orthologous groups of one pathway present.

- GlnS, Glutamyl-tRNA synthetase (COG0008; EC 6.1.1.17): KGNDJEFE_RS00380 (WP_006440474.1, 498 aa), KGNDJEFE_RS06525 (WP_040410458.1, 554 aa)
  tRNA(Glu) + L-glutamate + ATP = L-glutamyl-tRNA(Glu) + AMP + diphosphate
- HemB, Delta-aminolevulinic acid dehydratase (porphobilinogen synthase) (COG0113; EC 4.2.1.24): KGNDJEFE_RS05875 (WP_006440441.1, 320 aa)
  2 5-aminolevulinate = porphobilinogen + 2 H2O + H(+)
- HemC, Porphobilinogen deaminase (COG0181; EC 2.5.1.61): KGNDJEFE_RS02435 (WP_006439621.1, 299 aa)
  4 porphobilinogen + H2O = hydroxymethylbilane + 4 NH4(+)
- HemD, Uroporphyrinogen-III synthase (COG1587; EC 4.2.1.75): KGNDJEFE_RS02440 (WP_006439622.1, 498 aa)
  hydroxymethylbilane = uroporphyrinogen III + H2O
- HemN, Coproporphyrinogen III oxidase, SAM-dependent (COG0635; EC 1.3.98.3): KGNDJEFE_RS09115 (WP_006440904.1, 376 aa), KGNDJEFE_RS09290 (WP_040410671.1, 516 aa)
  coproporphyrinogen III + 2 S-adenosyl-L-methionine = protoporphyrinogen IX + 2 5'-deoxyadenosine + 2 L-methionine + 2 CO2
- FldA, Protoporphyrinogen IX dehydrogenase (menaquionone) (COG0716; EC 1.3.5.3): KGNDJEFE_RS00455 (WP_006440458.1, 166 aa), KGNDJEFE_RS06415 (WP_006440326.1, 252 aa), KGNDJEFE_RS06655 (WP_040410456.1, 247 aa), KGNDJEFE_RS09245 (WP_320055082.1, 254 aa)
  protoporphyrinogen IX + 3 a quinone = protoporphyrin IX + 3 a quinol
- CysG2, Siroheme synthase (precorrin-2 oxidase/ferrochelatase domain) (COG1648; EC 1.3.1.76): KGNDJEFE_RS02165 (WP_040410183.1, 194 aa)
  precorrin-2 + NAD(+) = sirohydrochlorin + NADH + 2 H(+)
Not found in this genome: HemA (COG0373), HemL (COG0001), HemE (COG0407), HemF (COG0408), HemY (COG1232), HemJ (COG1981), HemH (COG0276)

Pathway or system: Heme biosynthesis.
